Pathway: Mismatch repair - Fluviispira sanaruensis
KEGG pathway sbf03430
Organism: Fluviispira sanaruensis (Prokaryotes > Bacteria > Bdellovibrionota > Fluviispira)
The steps and any description are KEGG's general ones. This genome's genes are matched to them by orthology.
Class: Genetic Information Processing > Replication and repair

## Genes
- JCM31447_10230: DNA mismatch repair protein MutS [K03555]
- JCM31447_12370: hypothetical protein [K07456]
- JCM31447_13880: DNA mismatch repair endonuclease MutL [K03572]
- JCM31447_01920: hypothetical protein [K03657; EC 5.6.2.4]
- pcrA (JCM31447_30670): DNA helicase PcrA [K03657; EC 5.6.2.4]
- JCM31447_20470: exodeoxyribonuclease VII large subunit [K03601; EC 3.1.11.6]
- JCM31447_10460: hypothetical protein [K07462; EC 3.1.-.-]
- JCM31447_30390: single-stranded DNA-binding protein [K03111]
- JCM31447_05190: DNA polymerase III subunit alpha [K02337; EC 2.7.7.7]
- JCM31447_00030: DNA polymerase III subunit beta [K02338; EC 2.7.7.7]
- JCM31447_312400: hypothetical protein [K02343; EC 2.7.7.7]
- JCM31447_18520: hypothetical protein [K02341; EC 2.7.7.7]
- JCM31447_00880: hypothetical protein [K02342; EC 2.7.7.7]
- JCM31447_13630: hypothetical protein [K02342; EC 2.7.7.7]
- JCM31447_17070: hypothetical protein [K02342; EC 2.7.7.7]
- JCM31447_01790: hypothetical protein [K01972; EC 6.5.1.2]
- JCM31447_01870: DNA adenine methylase [K06223; EC 2.1.1.72]
